Carbohydrate-active enzymes of one genome, by CAZy family (locus or protein name [GenBank protein]).
Glycoside Hydrolases (GH) in 12 proteins; GlycosylTransferases (GT) in 26 proteins; Polysaccharide Lyases (PL) in 1 proteins; Carbohydrate Esterases (CE) in 1 proteins; Carbohydrate-Binding Modules (CBM) in 4 proteins

GH3
  FMZ60_02700 (NagZ) [QDQ86620.1]
GH23
  FMZ60_13170 [QDQ88443.1]
  FMZ60_04775 [QDQ86972.1]
GH23+CBM50+CBM50
  FMZ60_11115 [QDQ89198.1]
GH24
  FMZ60_08825 [QDQ87682.1]
GH31
  FMZ60_01390 [QDQ89013.1]
GH73
  FMZ60_14605 (FlgJ) (fragment) [QDQ88695.1]
GH102
  FMZ60_13145 [QDQ89237.1]
GH103
  FMZ60_08265 (MltB) [QDQ89143.1]
  FMZ60_06325 [QDQ87234.1]
GHnc
  FMZ60_12265 [QDQ88284.1]
  FMZ60_06605 (MltG) [QDQ87287.1]
GT2
  FMZ60_14845 [QDQ89275.1]
  FMZ60_12555 [QDQ88337.1]
  FMZ60_09315 [QDQ87766.1]
GT2+GT2
  FMZ60_14815 (fragment) [QDQ88735.1]
GT2+GT2+GT2+GT4
  FMZ60_14820 [QDQ88736.1]
GT4
  FMZ60_14435 [QDQ88663.1]
  FMZ60_09310 [QDQ87765.1]
  FMZ60_15400 [QDQ88832.1]
  FMZ60_09290 [QDQ87761.1]
  FMZ60_07535 [QDQ87450.1]
  FMZ60_05175 [QDQ87042.1]
GT4+GT4
  FMZ60_05185 [QDQ89086.1]
GT9
  FMZ60_13835 (WaaC) [QDQ88557.1]
  FMZ60_09270 (fragment) [QDQ89160.1]
GT19
  FMZ60_06525 [QDQ87272.1]
GT28
  FMZ60_01275 (MurG) [QDQ86367.1]
GT30
  FMZ60_13830 [QDQ89257.1]
GT51
  FMZ60_14080 [QDQ88599.1]
  FMZ60_11775 (PbpC) [QDQ88195.1]
  FMZ60_01035 (MtgA) [QDQ86330.1]
GT104
  FMZ60_05980 (EarP) [QDQ87176.1]
GT119
  FMZ60_01270 (FtsW) [QDQ89011.1]
  FMZ60_13045 (RodA) [QDQ88423.1]
GT121
  FMZ60_09280 [QDQ89161.1]
GTnc
  FMZ60_09325 (fragment) [QDQ87768.1]
PL1
  FMZ60_15430 [QDQ88837.1]
CE11
  FMZ60_01305 [QDQ86373.1]
CBM50
  FMZ60_10415 [QDQ89190.1]
  FMZ60_02980 (LysM) [QDQ86665.1]
  FMZ60_06130 [QDQ87200.1]

The entry described above is Alcaligenaceae bacterium SJ-26.